Organism: Durio zibethinus
Source: MapMan bin assignment (PLAZA 5.0)

Genes assigned to this bin (1):
- Duzib205G0707

MapMan bin: Protein homeostasis > ubiquitin-proteasome system > ubiquitin-fold protein conjugation > SUMO conjugation (sumoylation) > SUMO chain-forming-ligase E4 enzyme (PIAL)
Identifier: 19.2.2.2.5
Parent bin: Protein homeostasis > ubiquitin-proteasome system > ubiquitin-fold protein conjugation > SUMO conjugation (sumoylation)
